beta-Alanine metabolism - Trachypithecus francoisi (Francois's langur)
KEGG pathway tfn00410
Organism: Trachypithecus francoisi (Francois's langur) (Eukaryotes > Animals > Mammals > Primates)
Projected from a reference pathway through KEGG orthologs, so not all of it need apply to this organism.
Class: Metabolism > Metabolism of other amino acids

Pyrimidine degradation, uracil => beta-alanine, thymine => 3-aminoisobutanoate (module M00046, complete in this genome):
(1) Uracil <=> 5,6-Dihydrouracil. 5,6-Dihydrouracil + NADP+ <=> Uracil + NADPH + H+ (R00978, EC 1.3.1.2). Catalysed by dihydropyrimidine dehydrogenase (NADP+): DPYD (117076084).
(2) 5,6-Dihydrouracil <=> 3-Ureidopropionate. 5,6-Dihydrouracil + H2O <=> 3-Ureidopropionate (R02269, EC 3.5.2.2). Catalysed by dihydropyrimidinase: DPYS (117078985).
(3) 3-Ureidopropionate <=> beta-Alanine. 3-Ureidopropionate + H2O <=> beta-Alanine + CO2 + Ammonia (R00905, EC 3.5.1.6). Catalysed by beta-ureidopropionase: UPB1 (117079111).
(4) New starting compound: Thymine => (R)-5,6-Dihydrothymine. (R)-5,6-Dihydrothymine + NADP+ <=> Thymine + NADPH + H+ (R01415, EC 1.3.1.2). Catalysed by dihydropyrimidine dehydrogenase (NADP+): DPYD.
(5) (R)-5,6-Dihydrothymine => (R)-3-Ureidoisobutyrate. (R)-5,6-Dihydrothymine + H2O <=> (R)-3-Ureidoisobutyrate (R03055, EC 3.5.2.2). Catalysed by dihydropyrimidinase: DPYS.
(6) (R)-3-Ureidoisobutyrate => (R)-3-Amino-2-methylpropanoate. (R)-3-Ureidoisobutyrate + H2O <=> (R)-3-Amino-2-methylpropanoate + CO2 + Ammonia (R04666, EC 3.5.1.6). Catalysed by beta-ureidopropionase: UPB1.

Malonate semialdehyde pathway, propanoyl-CoA => acetyl-CoA (module M00013, partly present):
(1) Propanoyl-CoA <=> Propenoyl-CoA. Electron-transferring flavoprotein + Propanoyl-CoA <=> Reduced electron-transferring flavoprotein + Propenoyl-CoA (R04432, EC 1.3.8.1). Catalysed by butyryl-CoA dehydrogenase: ACADS (117089283). Alternatively: Propanoyl-CoA + Oxygen <=> Propenoyl-CoA + Hydrogen peroxide (R12356, EC 1.3.3.6). Catalysed by acyl-CoA oxidase: ACOX1 (117066703), ACOX3 (117085083).
(2) Propenoyl-CoA <=> 3-Hydroxypropionyl-CoA. 3-Hydroxypropionyl-CoA <=> Propenoyl-CoA + H2O (R03045, EC 4.2.1.17). Catalysed by enoyl-CoA hydratase: ECHS1 (117082025); enoyl-CoA hydratase / 3-hydroxyacyl-CoA dehydrogenase / 3,2-trans-enoyl-CoA isomerase: EHHADH (117083838); enoyl-CoA hydratase / long-chain 3-hydroxyacyl-CoA dehydrogenase: HADHA (117062602).
(3) 3-Hydroxypropionyl-CoA <=> 3-Hydroxypropanoate. 3-Hydroxypropanoate + CoA <=> 3-Hydroxypropionyl-CoA + H2O (R03158, EC 3.1.2.4). Catalysed by 3-hydroxyisobutyryl-CoA hydrolase: HIBCH (117094723).
(4) 3-Hydroxypropanoate <=> 3-Oxopropanoate. Reaction R01608. No gene is listed for this step.
(5) 3-Oxopropanoate => Acetyl-CoA. 3-Oxopropanoate + CoA + NAD+ <=> Acetyl-CoA + CO2 + NADH + H+ (R00705, EC 1.2.1.18, 1.2.1.27). Catalysed by malonate-semialdehyde dehydrogenase (acetylating) / methylmalonate-semialdehyde dehydrogenase: ALDH6A1 (117069349). Alternatively: 3-Oxopropanoate + CoA + NADP+ <=> Acetyl-CoA + CO2 + NADPH + H+ (R00706, EC 1.2.1.18). Catalysed by malonate-semialdehyde dehydrogenase (acetylating) / methylmalonate-semialdehyde dehydrogenase: ALDH6A1.

Further reactions:
beta-Alanine <=> 3-Oxopropanoate. beta-Alanine + 2-Oxoglutarate <=> 3-Oxopropanoate + L-Glutamate (R00908, EC 2.6.1.19). Catalysed by 4-aminobutyrate aminotransferase / (S)-3-amino-2-methylpropionate transaminase: ABAT (117097675).
beta-Alanine <=> beta-Alanyl-L-lysine. ATP + L-Lysine + beta-Alanine <=> ADP + Orthophosphate + beta-Alanyl-L-lysine (R00910, EC 6.3.2.11). Catalysed by carnosine synthase: CARNS1 (117080245).
beta-Alanine => beta-Alanyl-L-arginine. ATP + L-Arginine + beta-Alanine <=> ADP + Orthophosphate + beta-Alanyl-L-arginine (R00912, EC 6.3.2.11). Catalysed by carnosine synthase: CARNS1.
beta-Alanine => Carnosine. ATP + L-Histidine + beta-Alanine <=> ADP + Orthophosphate + Carnosine (R01164, EC 6.3.2.11). Catalysed by carnosine synthase: CARNS1.
Carnosine => beta-Alanine + L-Histidine. Carnosine + H2O <=> beta-Alanine + L-Histidine (R01166, EC 3.4.13.18, 3.4.13.20). Catalysed by beta-Ala-His dipeptidase: CNDP1 (117062418); cytosolic nonspecific dipeptidase: CNDP2 (117062392).
beta-Alanine => beta-Alanyl-N(pi)-methyl-L-histidine. ATP + N(pi)-Methyl-L-histidine + beta-Alanine <=> ADP + Orthophosphate + beta-Alanyl-N(pi)-methyl-L-histidine (R03286, EC 6.3.2.11). Catalysed by carnosine synthase: CARNS1.
beta-Alanyl-N(pi)-methyl-L-histidine => beta-Alanine. beta-Alanyl-N(pi)-methyl-L-histidine + H2O <=> beta-Alanine + N(pi)-Methyl-L-histidine (R03288, EC 3.4.13.20). Catalysed by beta-Ala-His dipeptidase: CNDP1.
L-Aspartate => beta-Alanine. L-Aspartate <=> beta-Alanine + CO2 (R00489, EC 4.1.1.11, 4.1.1.15). Catalysed by glutamate decarboxylase: GAD2 (117082431), GAD1 (117094873); sulfinoalanine decarboxylase / aspartate 1-decarboxylase: GADL1 (117084289), CSAD (117090050).
Malonyl-CoA => Acetyl-CoA. Malonyl-CoA <=> Acetyl-CoA + CO2 (R00233, EC 4.1.1.9). Catalysed by malonyl-CoA decarboxylase: MLYCD (117088124).
Spermine => Spermidine + 3-Aminopropanal. Spermine + Oxygen + H2O <=> Spermidine + 3-Aminopropanal + Hydrogen peroxide (R09076, EC 1.5.3.16). Catalysed by spermine oxidase: SMOX (117068506).
3-Aminopropanal => beta-Alanine. 3-Aminopropanal + NAD+ + H2O <=> beta-Alanine + NADH + H+ (R00904, EC 1.2.1.3, 1.2.1.5). Catalysed by aldehyde dehydrogenase (NAD+): ALDH3A2 (117070760), ALDH2 (117089390), ALDH16A1 (117091571), ALDH1B1 (117098960); aldehyde dehydrogenase (NAD(P)+): ALDH3A1 (117070970), ALDH3B2 (117080549), ALDH3B1 (117080943); aldehyde dehydrogenase family 9 member A1: ALDH9A1 (117074300); aldehyde dehydrogenase family 7 member A1: ALDH7A1 (117065947), 117083919.
4-Aminobutyraldehyde => 4-Aminobutanoate. 4-Aminobutyraldehyde + NAD+ + H2O <=> 4-Aminobutanoate + NADH + H+ (R02549, EC 1.2.1.3). Catalysed by aldehyde dehydrogenase (NAD+): ALDH3A2, ALDH2, ALDH16A1, ALDH1B1; aldehyde dehydrogenase family 9 member A1: ALDH9A1; aldehyde dehydrogenase family 7 member A1: ALDH7A1, 117083919.
1,3-Diaminopropane => 3-Aminopropanal. 1,3-Diaminopropane + Oxygen + H2O <=> 3-Aminopropanal + Ammonia + Hydrogen peroxide (R03139, EC 1.4.3.21). Catalysed by primary-amine oxidase: AOC3 (117066933), AOC2 (117066934).

Modules complete in this genome:
Pyrimidine degradation, uracil => beta-alanine, thymine => 3-aminoisobutanoate (M00046)
